L-methionine biosynthesis via salvage pathway in Vreelandella subterranea

Class: Amino-acid biosynthesis. Proteins placed by automatic annotation (unreviewed entries).

Sub-pathway: S-methyl-5-thio-alpha-D-ribose 1-phosphate from S-methyl-5'-thioadenosine (hydrolase route)
Step 1 of 2: adenosylhomocysteine nucleosidase (EC 3.2.2.9); methylthioadenosine nucleosidase (EC 3.2.2.16). Genes: mtnN (SAMN04487958_10857, A0A1H9V2B7)
  S-methyl-5'-thioadenosine + H2O = 5-(methylsulfanyl)-D-ribose + adenine [RHEA:13617]
  5'-deoxyadenosine + H2O = 5-deoxy-D-ribose + adenine [RHEA:29859]
  S-adenosyl-L-homocysteine + H2O = S-(5-deoxy-D-ribos-5-yl)-L-homocysteine + adenine [RHEA:17805]
